Organism: Solanum lycopersicum
Source: MapMan bin assignment (MapMan store resource 539)

Genes assigned to this bin (1):
- TOC75-III (outer envelope membrane protein)

MapMan bin: Protein translocation > chloroplast > outer envelope TOC translocation system > translocation channel (Toc75-III)
Identifier: 23.1.2.1
Parent bin: Protein translocation > chloroplast > outer envelope TOC translocation system
